External stimuli response > toxic compounds > heavy metal
Zea mays, MapMan bin assignment (MapMan store resource 537)

Identifier: 26.7.1
Parent bin: External stimuli response > toxic compounds
Child terms with annotated genes: External stimuli response > toxic compounds > heavy metal > metallothionein (7)

External stimuli response > toxic compounds > heavy metal > metallothionein (7):
LOC100282059, LOC100283295, LOC100284159, LOC103634827, LOC103649798, LOC542432, LOC542475
